Organism: Capsicum annuum
Source: MapMan bin assignment (PLAZA 5.0)

Genes assigned to this bin (2):
- CAN.G20.8
- CAN.G309.61

MapMan bin: Vesicle trafficking > endocytic trafficking > ESCRT-mediated sorting > ESCRT-III complex > component VPS32/SNF7
Identifier: 22.4.1.3.2
Parent bin: Vesicle trafficking > endocytic trafficking > ESCRT-mediated sorting > ESCRT-III complex
